Organism: Actinopolyspora mortivallis. Proteins placed by automatic annotation (unreviewed entries).

Member: cytochrome-c oxidase (EC 7.1.1.9). Genes: ctaD (CEP50_16325, A0A2T0GSZ1), ctaD (CEP50_13005, A0A2T0GUT1)
  4 Fe(II)-[cytochrome c] + O2 + 8 H(+)(in) = 4 Fe(III)-[cytochrome c] + 2 H2O + 4 H(+)(out) [RHEA:11436]

Pathway: oxidative phosphorylation (energy metabolism) in Actinopolyspora mortivallis.
